# Insect hormone biosynthesis - Colletes gigas
KEGG pathway cgig00981
Organism: Colletes gigas (Eukaryotes > Animals > Insects > Hymenoptera)
Projected from a reference pathway through KEGG orthologs, so not all of it need apply to this organism.
Class: Metabolism > Metabolism of terpenoids and polyketides

Juvenile hormone biosynthesis, insects, farnesyl-PP => juvenile hormone III (module M01047, complete in this genome)
(1) trans,trans-Farnesyl diphosphate => (2E,6E)-Farnesol. trans,trans-Farnesyl diphosphate + 2 H2O <=> (2E,6E)-Farnesol + 2 Orthophosphate (R08144, EC 3.1.3.-). Catalysed by farnesyl diphosphate phosphatase: 122396197.
(2) (2E,6E)-Farnesol => 2-trans,6-trans-Farnesal. (2E,6E)-Farnesol + NADP+ <=> 2-trans,6-trans-Farnesal + NADPH + H+ (R03264, EC 1.1.1.216). Catalysed by NADP+-dependent farnesol dehydrogenase: 122404844, 122405507.
(3) 2-trans,6-trans-Farnesal => Farnesoic acid. 2-trans,6-trans-Farnesal + NAD+ + H2O <=> Farnesoic acid + NADH + H+ (R08146, EC 1.2.1.3). Catalysed by aldehyde dehydrogenase (NAD+): 122395531, Aldh (122396208).
(4) Farnesoic acid => Methyl farnesoate. Farnesoic acid + S-Adenosyl-L-methionine <=> Methyl farnesoate + S-Adenosyl-L-homocysteine (R08147, EC 2.1.1.325). Catalysed by juvenile hormone-III synthase: jhamt (122396827).
(5) Methyl farnesoate => Juvenile hormone III. Methyl farnesoate + [Reduced NADPH---hemoprotein reductase] + Oxygen <=> Juvenile hormone III + [Oxidized NADPH---hemoprotein reductase] + H2O (R08148, EC 1.14.14.127). Catalysed by methyl farnesoate epoxidase / farnesoate epoxidase: 122395104, 122402997.
(6) From the product of step 3: Farnesoic acid => Juvenile hormone III acid. Farnesoic acid + [Reduced NADPH---hemoprotein reductase] + Oxygen <=> Juvenile hormone III acid + [Oxidized NADPH---hemoprotein reductase] + H2O (R10925, EC 1.14.14.128). Catalysed by methyl farnesoate epoxidase / farnesoate epoxidase: 122395104, 122402997.
(7) Juvenile hormone III acid => Juvenile hormone III. Juvenile hormone III acid + S-Adenosyl-L-methionine <=> Juvenile hormone III + S-Adenosyl-L-homocysteine (R08151, EC 2.1.1.325). Catalysed by juvenile hormone-III synthase: jhamt.

Molting hormone biosynthesis, insects, 2,22,25-trideoxyecdysone => ecdysone => 20-hydroxyecdysone (module M01013, complete in this genome)
(1) 2,22,25-Trideoxyecdysone <=> 2,22-Dideoxyecdysone (R08133, EC 1.14.-.-). Catalysed by ecdysteroid 25-hydroxylase: phtm (122400970).
(2) 2,22-Dideoxyecdysone => 2-Deoxyecdysone. 2,22-Dideoxyecdysone + Oxygen + 2 Reduced adrenal ferredoxin + 2 H+ <=> 2-Deoxyecdysone + 2 Oxidized adrenal ferredoxin + H2O (R08134, EC 1.14.15.44). Catalysed by 3-dehydro-2,22-dideoxyecdysone 22-hydroxylase: dib (122397116).
(3) 2-Deoxyecdysone <=> Ecdysone (R08135, EC 1.14.-.-). Catalysed by ecdysteroid 2-hydroxylase: sad (122398546).
(4) Ecdysone => 20-Hydroxyecdysone. Ecdysone + Reduced acceptor + Oxygen <=> 20-Hydroxyecdysone + Acceptor + H2O (R02374, EC 1.14.99.22). Catalysed by ecdysone 20-monooxygenase: shd (122399165).

Further reactions
- Juvenile hormone III => Juvenile hormone III acid. Juvenile hormone III + H2O <=> Juvenile hormone III acid + Methanol (R08149, EC 3.1.1.59). Catalysed by juvenile-hormone esterase: Jhe (122398420), Est-6 (122398537).
- (10S)-Juvenile hormone III diol => (10S)-Juvenile hormone III acid diol. (10S)-Juvenile hormone III diol + H2O <=> (10S)-Juvenile hormone III acid diol + Methanol (R08150, EC 3.1.1.59). Catalysed by juvenile-hormone esterase: Jhe, Est-6.
- 20-Hydroxyecdysone <=> 20,26-Dihydroxyecdysone (R08143, EC 1.14.-.-). Catalysed by 26-hydroxylase: Cyp18a1 (122401101).
- Cholesterol => 7-Dehydrocholesterol. Cholesterol + Oxygen + NADH + H+ <=> 7-Dehydrocholesterol + NAD+ + 2 H2O (R11007, EC 1.14.19.21). Catalysed by cholesterol 7-desaturase: nvd (122399135).
- 7-Dehydrocholesterol <=> 14alpha-Hydroxy-5beta-cholest-7-ene-3,6-dione (R08132). Catalysed by cytochrome P450 family 307 subfamily A: 122403095.
- 14alpha-Hydroxy-5beta-cholest-7-ene-3,6-dione <=> 2,22-Dideoxy-3-dehydroecdysone (R08136, EC 1.14.-.-). Catalysed by ecdysteroid 25-hydroxylase: phtm.
- 2,22-Dideoxy-3-dehydroecdysone => 3-Dehydro-2-deoxyecdysone. 2,22-Dideoxy-3-dehydroecdysone + Oxygen + 2 Reduced adrenal ferredoxin + 2 H+ <=> 3-Dehydro-2-deoxyecdysone + 2 Oxidized adrenal ferredoxin + H2O (R08138, EC 1.14.15.44). Catalysed by 3-dehydro-2,22-dideoxyecdysone 22-hydroxylase: dib.
- 3-Dehydro-2-deoxyecdysone <=> 3-Dehydroecdysone (R08139, EC 1.14.-.-). Catalysed by ecdysteroid 2-hydroxylase: sad.
- Cholesterol => 7-Dehydrocholesterol. Cholesterol + Oxygen + NADPH + H+ <=> 7-Dehydrocholesterol + NADP+ + 2 H2O (R11008, EC 1.14.19.21). Catalysed by cholesterol 7-desaturase: nvd.

Modules complete in this genome
- Molting hormone biosynthesis, insects, 2,22,25-trideoxyecdysone => ecdysone => 20-hydroxyecdysone (M01013)
- Juvenile hormone biosynthesis, insects, farnesyl-PP => juvenile hormone III (M01047)
